Glutathione metabolism in Capsella rubella

Class: Sulfur metabolism. Proteins placed by automatic annotation (unreviewed entries).

Member: glutathione gamma-glutamate hydrolase (EC 3.4.19.13); gamma-glutamyltransferase (EC 2.3.2.2). Genes: CARUB_v10004367mg (R0GV94)
  glutathione + H2O = L-cysteinylglycine + L-glutamate [RHEA:28807]
  an N-terminal (5-L-glutamyl)-[peptide] + an alpha-amino acid = 5-L-glutamyl amino acid + an N-terminal L-alpha-aminoacyl-[peptide] [RHEA:23904]
  an S-substituted glutathione + H2O = an S-substituted L-cysteinylglycine + L-glutamate [RHEA:59468]
Member: glutathione gamma-glutamate hydrolase (EC 3.4.19.13); gamma-glutamyltransferase (EC 2.3.2.2). Genes: CARUB_v10004464mg (R0GYQ5)
  glutathione + H2O = L-cysteinylglycine + L-glutamate [RHEA:28807]
  an S-substituted glutathione + H2O = an S-substituted L-cysteinylglycine + L-glutamate [RHEA:59468]
  an N-terminal (5-L-glutamyl)-[peptide] + an alpha-amino acid = 5-L-glutamyl amino acid + an N-terminal L-alpha-aminoacyl-[peptide] [RHEA:23904]
Member: glutathione gamma-glutamate hydrolase (EC 3.4.19.13); gamma-glutamyltransferase (EC 2.3.2.2). Genes: CARUB_v10007420mg (R0F9X6)
  an S-substituted glutathione + H2O = an S-substituted L-cysteinylglycine + L-glutamate [RHEA:59468]
  an N-terminal (5-L-glutamyl)-[peptide] + an alpha-amino acid = 5-L-glutamyl amino acid + an N-terminal L-alpha-aminoacyl-[peptide] [RHEA:23904]
  glutathione + H2O = L-cysteinylglycine + L-glutamate [RHEA:28807]
